S-adenosyl-L-methionine cycle II in Fucus serratus
Subsystem of 16bestgem Fucus serratus MALE, a genome-scale metabolic model of Fucus serratus. It holds 3 reactions and 6 genes.

1. S-Adenosyl-L-homocysteine hydrolase
   S-adenosyl-L-homocysteine + H2O → L-homocysteine + adenosine  (cytosol)
   Genes: (F_serratus_M_contig202_6096_1) or (F_serratus_M_contig80_19377_1)

2. 5-methyltetrahydropteroyltri-L-glutamate:L-homocysteine S-methyltransferase
   5-methyltetrahydropteroyl tri-L-glutamate + L-homocysteine → tetrahydropteroyl tri-L-glutamate + L-methionine  (cytosol)
   Genes: (F_serratus_M_contig1837_5165_1) or (F_serratus_M_contig326_10472_1 and F_serratus_M_contig6186_16981_1)

3. ATP:L-methione S-adenosyltransferase
   ATP + L-methionine + H2O → S-adenosyl-L-methionine + phosphate + diphosphate  (cytosol)
   Genes: F_serratus_M_contig224_6998_1

Genes: F_serratus_M_contig202_6096_1, F_serratus_M_contig80_19377_1, F_serratus_M_contig1837_5165_1, F_serratus_M_contig326_10472_1, F_serratus_M_contig6186_16981_1, F_serratus_M_contig224_6998_1